A KEGG organism pathway
Organism: Parasteatoda tepidariorum (common house spider) (Eukaryotes > Animals > other Arthropods > Chelicerates)
The steps and any description are KEGG's general ones. This genome's genes are matched to them by orthology.

[Reactions]
Sulfate <=> Adenylyl sulfate. ATP + Sulfate <=> Diphosphate + Adenylyl sulfate (R00529, EC 2.7.7.4). Catalysed by 3'-phosphoadenosine 5'-phosphosulfate synthase: Papss (107439293).
Adenylyl sulfate => 3'-Phosphoadenylyl sulfate. ATP + Adenylyl sulfate <=> ADP + 3'-Phosphoadenylyl sulfate (R00509, EC 2.7.1.25). Catalysed by 3'-phosphoadenosine 5'-phosphosulfate synthase: Papss.
3'-Phosphoadenylyl sulfate => Adenylyl sulfate. 3'-Phosphoadenylyl sulfate + H2O <=> Adenylyl sulfate + Orthophosphate (R00508, EC 3.1.3.7). Catalysed by 3'(2'), 5'-bisphosphate nucleotidase: 107450240.
Sulfite => Sulfate. Sulfite + Oxygen + H2O <=> Sulfate + Hydrogen peroxide (R00533, EC 1.8.3.1). Catalysed by sulfite oxidase: shop (107439601).
Hydrogen sulfide => S-Sulfanylglutathione. Hydrogen sulfide + Glutathione + Quinone <=> S-Sulfanylglutathione + Hydroquinone (R11929, EC 1.8.5.8). Catalysed by eukaryotic sulfide quinone oxidoreductase: Sqor (107444346).
S-Sulfanylglutathione => Sulfite. S-Sulfanylglutathione + Oxygen + H2O <=> Glutathione + Sulfite (R08678, EC 1.13.11.18). Catalysed by sulfur dioxygenase: 107452201.
Methanethiol => Hydrogen sulfide. Methanethiol + Oxygen + H2O <=> Hydrogen sulfide + Formaldehyde + Hydrogen peroxide (R01851, EC 1.8.3.4). Catalysed by methanethiol oxidase: 107447731.

This pathway is Sulfur metabolism - Parasteatoda tepidariorum (common house spider).
KEGG pathway ptep00920
Class: Metabolism > Energy metabolism
